Carotenoid biosynthesis - Prauserella marina
KEGG pathway pmad00906
Organism: Prauserella marina (Prokaryotes > Bacteria > Actinomycetota > Prauserella)
Derived from the reference map by orthology, which does not show that the pathway is active here.
Class: Metabolism > Metabolism of terpenoids and polyketides

Lycopene biosynthesis, geranylgeranyl-PP => lycopene (module M00097, complete in this genome)
(1) Geranylgeranyl diphosphate => Prephytoene diphosphate. 2 Geranylgeranyl diphosphate <=> Diphosphate + Prephytoene diphosphate (R02065, EC 2.5.1.32). Catalysed by 15-cis-phytoene synthase: BAY61_14045, BAY61_23850.
(2) Prephytoene diphosphate => 15-cis-Phytoene. Prephytoene diphosphate <=> Diphosphate + 15-cis-Phytoene (R04218, EC 2.5.1.32). Catalysed by 15-cis-phytoene synthase: BAY61_14045, BAY61_23850.
(3) 15-cis-Phytoene => 15,9'-dicis-Phytofluene. Reaction R09653. No gene is listed for this step.
(4) 15,9'-dicis-Phytofluene => 9,15,9'-tricis-zeta-Carotene. Reaction R09654. No gene is listed for this step.
(5) 9,15,9'-tricis-zeta-Carotene => 9,9'-dicis-zeta-Carotene. Reaction R09655. No gene is listed for this step.
(6) 9,9'-dicis-zeta-Carotene => 7,9,9'-tricis-Neurosporene. Reaction R09656. No gene is listed for this step.
(7) 7,9,9'-tricis-Neurosporene => 7,9,7',9'-tetracis-Lycopene. Reaction R09658. No gene is listed for this step.
(8) 7,9,7',9'-tetracis-Lycopene => Lycopene. Reaction R07512. No gene is listed for this step.
(9) From the product of step 2: 15-cis-Phytoene => all-trans-Phytofluene. 15-cis-Phytoene + Acceptor <=> all-trans-Phytofluene + Reduced acceptor (R09692, EC 1.3.99.28, 1.3.99.29, 1.3.99.31). Catalysed by phytoene desaturase: BAY61_23845.
(10) all-trans-Phytofluene => all-trans-zeta-Carotene. all-trans-Phytofluene + Acceptor <=> all-trans-zeta-Carotene + Reduced acceptor (R04787, EC 1.3.99.28, 1.3.99.29, 1.3.99.31). Catalysed by phytoene desaturase: BAY61_23845.
(11) all-trans-zeta-Carotene => all-trans-Neurosporene. all-trans-zeta-Carotene + Reduced acceptor + Oxygen <=> all-trans-Neurosporene + 2 H2O + Acceptor (R04798, EC 1.3.99.26, 1.3.99.28, 1.3.99.31). Catalysed by phytoene desaturase: BAY61_23845.
(12) all-trans-Neurosporene => Lycopene. all-trans-Neurosporene + Reduced acceptor + Oxygen <=> Lycopene + Acceptor + 2 H2O (R04800, EC 1.3.99.26, 1.3.99.31). Catalysed by phytoene desaturase: BAY61_23845.

Zeaxanthin biosynthesis, lycopene => beta-carotene => zeaxanthin (module M01045, partly present)
(1) Lycopene <=> gamma-Carotene (R05341, EC 5.5.1.19). Catalysed by lycopene beta-cyclase: BAY61_19620.
(2) gamma-Carotene <=> beta-Carotene (R03824, EC 5.5.1.19). Catalysed by lycopene beta-cyclase: BAY61_19620.
(3) beta-Carotene => beta-Cryptoxanthin. Reaction R07558. No gene is listed for this step.
(4) beta-Cryptoxanthin => Zeaxanthin. Reaction R07559. No gene is listed for this step.

Further reactions
  delta-Carotene <=> alpha-Carotene (R06962, EC 5.5.1.19). Catalysed by lycopene beta-cyclase: BAY61_19620.
  Prephytoene diphosphate => 15-cis-Phytoene. Prephytoene diphosphate <=> all-trans-Phytoene + Diphosphate (R07270, EC 2.5.1.32). Catalysed by 15-cis-phytoene synthase: BAY61_14045, BAY61_23850.
  all-trans-Neurosporene <=> beta-Zeacarotene (R04801, EC 5.5.1.19). Catalysed by lycopene beta-cyclase: BAY61_19620.
  beta-Zeacarotene <=> 7,8-Dihydro-beta-carotene (R07856, EC 5.5.1.19). Catalysed by lycopene beta-cyclase: BAY61_19620.

Modules complete in this genome
  Lycopene biosynthesis, geranylgeranyl-PP => lycopene (M00097)
